Exchange and demand reactions in Leadbetterella byssophila DSM 17132
Subsystem of EMBL GEMs Leadbetterella byssophila DSM 17132, a genome-scale metabolic model of Leadbetterella byssophila DSM 17132. It holds 160 reactions.

Boundary reactions, extracellular space, both ways: D-Glucose; H2O; H+; 2-Oxobutanoate; 2-Phosphoglycolate; L-Leucine; 3-Methylbutanoic acid; 4-Hydroxybenzaldehyde; 4-Hydroxy-benzyl alcohol; 4-Hydroxybenzoate; Chloride; 5-Dehydro-D-gluconate; 6-Phospho-D-gluconate; L-Arabinose; L Arabinitol; Acetoacetate; Acetaldehyde; Acetate; Phosphate; Adenosine; Ammonium; 2-Oxoglutarate; L-Malate; D-Alanyl-D-alanine; L-Asparagine; D-Alanine; L-Arginine; Cys-Gly; Maltose; Amylose (n=300 repeat units, alpha-1,4-glc); D Arabinose; Fe3+; L-Lysine; Ornithine; L-Aspartate; Arsenite; Arsenate; Potassium; L-Proline; Cellobiose; Methanol; Butanol; Butyrate (n-C4:0); Benzaldehyde; Benzoate; Calcium; Choline sulfate; Citrate; Magnesium; Mn2+; Co2+; Zinc; Succinate; Formate; Oxalate; CO2; Cu2+; Cu+; O2; L-Glutamate; Cytidine; Diacetyl; Deoxyadenosine; Decanoate (n-C10:0); Deoxycytidine; Dodecanoate (n-C12:0); Dihydroxyacetone; Deoxyuridine; D-Galacturonate; Octadecenoate (n-C18:1); Tetradecanoate (n-C14:0); Ethanolamine; Ethanol; H2; Fe2+; Enterochelin; Fe-enterobactin; D-Fructose; L-Fucose; Fumarate; Sn-Glycero-3-phosphoethanolamine; D-Galactose; Galactitol; Reduced glutathione; D-Gluconate; D-Glucuronate; Beta-1,3/1,4-glucan (Barley, n=6, Glc beta1->3,4 Glc); Beta-1,3/1,4-glucan (Barley, n=4, Glc beta1->3,4 Glc); Glycerol 3-phosphate; D-Glyceraldehyde; Glycine betaine; Glycogen (n=1500 repeat units) (glc alpha 1,4/6 glc); Glycerol; Oxidized glutathione; Hydrogen peroxide; Guanine; Hydrogen sulfide; 4-Hydroxyphenylacetate; Hypoxanthine; Isobutyrate; Isocitrate; L-Idonate; L-Isoleucine; Indole; Myo-Inositol; KDO(2)-lipid IV(A); Alpha L Arabinan; Lactose; Laminaribiose; Laminarin (n=30 repeat units, beta -1,3 glc); L-Lyxose; Maltoheptaose; Molybdate; Undecaprenyl diphosphate; Methanesulfonate; Nitrogen; NMN; Nitrite; N Ribosylnicotinamide C11H15N2O5; Nitrate; Uridine; Undecaprenyl diphosphate galactose-rhamnose-mannose-abequose-acetyl; Octanoate (n-C8:0); Phenylacetic acid; Phthiocerol dimycocerosate A (Mtb); (R)-Pantothenate; Propionate (n-C3:0); 1-Propanol; Putrescine; Pyridoxine; Pyruvate; Sulfate; Urate; L-Valine; Raffinose; Spermidine; Urea; L-Rhamnose; D-Sorbitol; Sulfite; Sulfur; D-tartrate; Thiamin; Thymidine; Trimethylamine; Trimethylamine N-oxide; Toluene; Trehalose; Thiosulfate; Undecaprenyl phosphate.
Boundary reactions, extracellular space, both ways: Xylan (12 backbone units, 3 glcur side chain); Xylan (4 backbone units, 1 glcur side chain); Xylan (8 backbone units, 2 glcur side chain); Xylotriose; Xylobiose.
Boundary reactions, cytosol, leaves the system: 5'-deoxyribose; Heme O; Lipoate (protein bound); Molybdate; Siroheme.